EMBL GEMs Mycobacterium setense DSM 45070: Transport, Inner Membrane
Organism: Mycobacterium setense DSM 45070
137 reactions and 69 genes.
The model file names no subsystems; reactions are grouped by the subsystem or pathway that their identifiers have in BiGG, VMH, KEGG or MetaCyc, so a group may be only a fragment of its pathway.

1. 1,2 diacylglycerol transport via flipping (periplasm to cytoplasm, n-C12:0)
   1,2-Diacyl-sn-glycerol (didodecanoyl, n-C12:0) [periplasm] -> 1,2-Diacyl-sn-glycerol (didodecanoyl, n-C12:0) [cytosol]

2. 1,2 diacylglycerol transport via flipping (periplasm to cytoplasm, n-C14:0)
   1,2-Diacyl-sn-glycerol (ditetradecanoyl, n-C14:0) [periplasm] -> 1,2-Diacyl-sn-glycerol (ditetradecanoyl, n-C14:0) [cytosol]

3. 1,2 diacylglycerol transport via flipping (periplasm to cytoplasm, n-C14:1)
   1,2-Diacyl-sn-glycerol (ditetradec-7-enoyl, n-C14:1) [periplasm] -> 1,2-Diacyl-sn-glycerol (ditetradec-7-enoyl, n-C14:1) [cytosol]

4. 1,2 diacylglycerol transport via flipping (periplasm to cytoplasm, n-C16:0)
   1,2-Diacyl-sn-glycerol (dihexadecanoyl, n-C16:0) [periplasm] -> 1,2-Diacyl-sn-glycerol (dihexadecanoyl, n-C16:0) [cytosol]

5. 1,2 diacylglycerol transport via flipping (periplasm to cytoplasm, n-C16:1)
   1,2-Diacyl-sn-glycerol (dihexadec-9-enoyl, n-C16:1) [periplasm] -> 1,2-Diacyl-sn-glycerol (dihexadec-9-enoyl, n-C16:1) [cytosol]

6. 1,2 diacylglycerol transport via flipping (periplasm to cytoplasm, n-C18:0)
   1,2-Diacyl-sn-glycerol (dioctadecanoyl, n-C18:0) [periplasm] -> 1,2-Diacyl-sn-glycerol (dioctadecanoyl, n-C18:0) [cytosol]

7. 1,2 diacylglycerol transport via flipping (periplasm to cytoplasm, n-C18:1)
   1,2-Diacyl-sn-glycerol (dioctadec-11-enoyl, n-C18:1) [periplasm] -> 1,2-Diacyl-sn-glycerol (dioctadec-11-enoyl, n-C18:1) [cytosol]

8. 2-Acyl-sn-glycero-3-phosphoethanolamine (n-C12:0) transporter via facilitated diffusion (periplasm)
   2-Acyl-sn-glycero-3-phosphoethanolamine (n-C12:0) [periplasm] -> 2-Acyl-sn-glycero-3-phosphoethanolamine (n-C12:0) [cytosol]

9. 2-Acyl-sn-glycero-3-phosphoethanolamine (n-C14:0) transporter via facilitated diffusion (periplasm)
   2-Acyl-sn-glycero-3-phosphoethanolamine (n-C14:0) [periplasm] -> 2-Acyl-sn-glycero-3-phosphoethanolamine (n-C14:0) [cytosol]

10. 2-Acyl-sn-glycero-3-phosphoethanolamine (n-C14:1) transporter via facilitated diffusion (periplasm)
   2-Acyl-sn-glycero-3-phosphoethanolamine (n-C14:1) [periplasm] -> 2-Acyl-sn-glycero-3-phosphoethanolamine (n-C14:1) [cytosol]

11. 2-Acyl-sn-glycero-3-phosphoethanolamine (n-C16:0) transporter via facilitated diffusion (periplasm)
   2-Acyl-sn-glycero-3-phosphoethanolamine (n-C16:0) [periplasm] -> 2-Acyl-sn-glycero-3-phosphoethanolamine (n-C16:0) [cytosol]

12. 2-Acyl-sn-glycero-3-phosphoethanolamine (n-C16:1) transporter via facilitated diffusion (periplasm)
   2-Acyl-sn-glycero-3-phosphoethanolamine (n-C16:1) [periplasm] -> 2-Acyl-sn-glycero-3-phosphoethanolamine (n-C16:1) [cytosol]

13. 2-Acyl-sn-glycero-3-phosphoethanolamine (n-C18:0) transporter via facilitated diffusion (periplasm)
   2-Acyl-sn-glycero-3-phosphoethanolamine (n-C18:0) [periplasm] -> 2-Acyl-sn-glycero-3-phosphoethanolamine (n-C18:0) [cytosol]

14. 2-Acyl-sn-glycero-3-phosphoethanolamine (n-C18:1) transporter via facilitated diffusion (periplasm)
   2-Acyl-sn-glycero-3-phosphoethanolamine (n-C18:1) [periplasm] -> 2-Acyl-sn-glycero-3-phosphoethanolamine (n-C18:1) [cytosol]

15. 2-Acyl-sn-glycero-3-phosphoglycerol (n-C12:0) transporter via facilitated diffusion (periplasm)
   2-Acyl-sn-glycero-3-phosphoglycerol (n-C12:0) [periplasm] -> 2-Acyl-sn-glycero-3-phosphoglycerol (n-C12:0) [cytosol]

16. 2-Acyl-sn-glycero-3-phosphoglycerol (n-C14:0) transporter via facilitated diffusion (periplasm)
   2-Acyl-sn-glycero-3-phosphoglycerol (n-C14:0) [periplasm] -> 2-Acyl-sn-glycero-3-phosphoglycerol (n-C14:0) [cytosol]

17. 2-Acyl-sn-glycero-3-phosphoglycerol (n-C14:1) transporter via facilitated diffusion (periplasm)
   2-Acyl-sn-glycero-3-phosphoglycerol (n-C14:1) [periplasm] -> 2-Acyl-sn-glycero-3-phosphoglycerol (n-C14:1) [cytosol]

18. 2-Acyl-sn-glycero-3-phosphoglycerol (n-C16:0) transporter via facilitated diffusion (periplasm)
   2-Acyl-sn-glycero-3-phosphoglycerol (n-C16:0) [periplasm] -> 2-Acyl-sn-glycero-3-phosphoglycerol (n-C16:0) [cytosol]

19. 2-Acyl-sn-glycero-3-phosphoglycerol (n-C16:1) transporter via facilitated diffusion (periplasm)
   2-Acyl-sn-glycero-3-phosphoglycerol (n-C16:1) [periplasm] -> 2-Acyl-sn-glycero-3-phosphoglycerol (n-C16:1) [cytosol]

20. 2-Acyl-sn-glycero-3-phosphoglycerol (n-C18:0) transporter via facilitated diffusion (periplasm)
   2-Acyl-sn-glycero-3-phosphoglycerol (n-C18:0) [periplasm] -> 2-Acyl-sn-glycero-3-phosphoglycerol (n-C18:0) [cytosol]

21. 2-Acyl-sn-glycero-3-phosphoglycerol (n-C18:1) transporter via facilitated diffusion (periplasm)
   2-Acyl-sn-glycero-3-phosphoglycerol (n-C18:1) [periplasm] -> 2-Acyl-sn-glycero-3-phosphoglycerol (n-C18:1) [cytosol]

22. 2DHGLCNkt tpp
   H+ [periplasm] + 2-Dehydro-D-gluconate [periplasm] -> H+ [cytosol] + 2-Dehydro-D-gluconate [cytosol]

23. H+/Isovalerate symport (periplasm)
   H+ [periplasm] + 3-Methylbutanoic acid [periplasm] -> H+ [cytosol] + 3-Methylbutanoic acid [cytosol]
   Genes: WP_039323776.1

24. Na+/Isovalerate symport (periplasm)
   Sodium [periplasm] + 3-Methylbutanoic acid [periplasm] -> Sodium [cytosol] + 3-Methylbutanoic acid [cytosol]
   Genes: WP_039323776.1

25. 4 hydroxyphenylacetate transport in via proton symport periplasm
   H+ [periplasm] + 4-Hydroxyphenylacetate [periplasm] -> H+ [cytosol] + 4-Hydroxyphenylacetate [cytosol]
   Genes: WP_039313419.1 or WP_052235639.1

26. Acetate reversible transport via proton symport (periplasm)
   Acetate [periplasm] + H+ [periplasm] <-> Acetate [cytosol] + H+ [cytosol]
   Genes: WP_039323776.1

27. Na+/Acetate symport (periplasm)
   Acetate [periplasm] + Sodium [periplasm] <-> Acetate [cytosol] + Sodium [cytosol]
   Genes: WP_039323776.1 or WP_039381417.1

28. 2-oxoglutarate reversible transport via symport (periplasm)
   2-Oxoglutarate [periplasm] + H+ [periplasm] <-> 2-Oxoglutarate [cytosol] + H+ [cytosol]
   Genes: WP_039314531.1

29. D-alanyl-D-alanine (DalaDala) transport via ABC system (periplasm)
   ATP [cytosol] + H2O [cytosol] + D-Alanyl-D-alanine [periplasm] -> ADP [cytosol] + D-Alanyl-D-alanine [cytosol] + H+ [cytosol] + Phosphate [cytosol]
   Genes: WP_039378906.1 and WP_039380622.1 and WP_039382396.1 and WP_052235933.1 and WP_082017743.1

30. L-alanine transport in via proton symport (periplasm)
   L-Alanine [periplasm] + H+ [periplasm] -> L-Alanine [cytosol] + H+ [cytosol]
   Genes: WP_039320868.1

31. Allantoin transport in via proton symport (periplasm)
   Allantoin [periplasm] + H+ [periplasm] <-> Allantoin [cytosol] + H+ [cytosol]
   Genes: WP_082017586.1

32. Arsenite transporter via sodium antiport (periplasm)
   Arsenite [cytosol] + Sodium [periplasm] -> Sodium [cytosol] + Arsenite [periplasm]
   Genes: WP_039378383.1

33. Arsenite efflux via ATP hydrolysis (periplasm), EC 3.6.3.16
   Arsenite [cytosol] + ATP [cytosol] + H2O [cytosol] -> ADP [cytosol] + H+ [cytosol] + Phosphate [cytosol] + Arsenite [periplasm]
   Genes: WP_039382353.1

34. Beta-alanine transport in via proton symport (periplasm)
   Beta-Alanine [periplasm] + H+ [periplasm] -> Beta-Alanine [cytosol] + H+ [cytosol]
   Genes: WP_039320868.1

35. Butanesulfonate transport via ABC system (periplasm)
   ATP [cytosol] + H2O [cytosol] + Butanesulfonate [periplasm] -> ADP [cytosol] + Butanesulfonate [cytosol] + H+ [cytosol] + Phosphate [cytosol]
   Genes: (WP_039324708.1 and WP_039379431.1 and WP_039381896.1) or (WP_039324708.1 and WP_039381896.1 and WP_052236052.1) or (WP_039326776.1 and WP_039326778.1 and WP_039376800.1) or (WP_039326776.1 and WP_039326778.1 and WP_039377947.1) or (WP_039379431.1 and WP_039381261.1 and WP_039381896.1) or (WP_039381261.1 and WP_039381896.1 and WP_052236052.1)

36. Butyrate transport via proton symport, reversible (periplasm)
   Butyrate (n-C4:0) [periplasm] + H+ [periplasm] <-> Butyrate (n-C4:0) [cytosol] + H+ [cytosol]
   Genes: WP_039323776.1

37. Butyrate transport via sodium symport (periplasm)
   Butyrate (n-C4:0) [periplasm] + Sodium [periplasm] -> Butyrate (n-C4:0) [cytosol] + Sodium [cytosol]
   Genes: WP_039323776.1

38. Calcium transport via ABC system (periplasm), EC 3.6.3.8
   ATP [cytosol] + H2O [cytosol] + Calcium [periplasm] -> ADP [cytosol] + Calcium [cytosol] + H+ [cytosol] + Phosphate [cytosol]
   Genes: WP_039381982.1

39. L-Cysteinylglycine (Cys-Gly) transport via ABC system (periplasm)
   ATP [cytosol] + H2O [cytosol] + Cys-Gly [periplasm] -> ADP [cytosol] + Cys-Gly [cytosol] + H+ [cytosol] + Phosphate [cytosol]
   Genes: WP_039378906.1 and WP_039380622.1 and WP_039382396.1 and WP_052235933.1 and WP_082017743.1

40. CO2 transporter via diffusion (periplasm)
   CO2 [periplasm] <-> CO2 [cytosol]
   Genes: none (spontaneous)

41. D-carnitine outward transport (H+ antiport)
   D-Carnitine [periplasm] + H+ [periplasm] <-> D-Carnitine [cytosol] + H+ [cytosol]
   Genes: WP_082017487.1

42. L-carnitine outward transport (H+ antiport)
   L-Carnitine [periplasm] + H+ [periplasm] <-> L-Carnitine [cytosol] + H+ [cytosol]
   Genes: WP_082017487.1

43. Crotonobetaine transport via ABC system (periplasm)
   ATP [cytosol] + H2O [cytosol] + Crotonobetaine [periplasm] -> ADP [cytosol] + Crotonobetaine [cytosol] + H+ [cytosol] + Phosphate [cytosol]

44. Cronobetaine outward transport (H+ antiport)
   Crotonobetaine [periplasm] + H+ [periplasm] <-> Crotonobetaine [cytosol] + H+ [cytosol]
   Genes: WP_082017487.1

45. D-alanine transport in via proton symport (periplasm)
   D-Alanine [periplasm] + H+ [periplasm] -> D-Alanine [cytosol] + H+ [cytosol]
   Genes: WP_039320868.1

46. D-serine transport in via proton symport (periplasm)
   H+ [periplasm] + D-Serine [periplasm] -> H+ [cytosol] + D-Serine [cytosol]
   Genes: WP_039320868.1

47. Ethanesulfonate transport via ABC system (periplasm)
   ATP [cytosol] + H2O [cytosol] + Ethanesulfonate [periplasm] -> ADP [cytosol] + Ethanesulfonate [cytosol] + H+ [cytosol] + Phosphate [cytosol]
   Genes: (WP_039324708.1 and WP_039379431.1 and WP_039381896.1) or (WP_039324708.1 and WP_039381896.1 and WP_052236052.1) or (WP_039326776.1 and WP_039326778.1 and WP_039377947.1) or (WP_039379431.1 and WP_039381261.1 and WP_039381896.1) or (WP_039381261.1 and WP_039381896.1 and WP_052236052.1)

48. Ethanol reversible transport via diffusion (periplasm)
   Ethanol [periplasm] <-> Ethanol [cytosol]
   Genes: none (spontaneous)

49. Iron (II) transport via ABC system (GTP) (periplasm)
   GTP [cytosol] + H2O [cytosol] + Fe2+ [periplasm] -> Fe2+ [cytosol] + GDP [cytosol] + H+ [cytosol] + Phosphate [cytosol]
   Genes: WP_039319315.1

50. Iron (III) transport via ABC system (GTP) (periplasm)
   GTP [cytosol] + H2O [cytosol] + Fe3+ [periplasm] -> Fe3+ [cytosol] + GDP [cytosol] + H+ [cytosol] + Phosphate [cytosol]
   Genes: WP_039319315.1

51. Enterochelin transport2 via ABC system periplasm
   ATP [cytosol] + Enterochelin [cytosol] + H2O [cytosol] -> ADP [cytosol] + H+ [cytosol] + Phosphate [cytosol] + Enterochelin [periplasm]
   Genes: WP_039381995.1

52. Enterochelin transport (secretion)
   Enterochelin [cytosol] + H+ [periplasm] -> H+ [cytosol] + Enterochelin [periplasm]
   Genes: WP_039312870.1

53. Formamide transport
   Formamide [cytosol] <-> Formamide [periplasm]

54. D-galactose transport in via proton symport (periplasm)
   D-Galactose [periplasm] + H+ [periplasm] -> D-Galactose [cytosol] + H+ [cytosol]
   Genes: WP_039325877.1

55. D-galacturonate transport via proton symport, reversible (periplasm)
   D-Galacturonate [periplasm] + H+ [periplasm] <-> D-Galacturonate [cytosol] + H+ [cytosol]
   Genes: WP_039321070.1

56. D-gluconate transport via proton symport, reversible (periplasm)
   D-Gluconate [periplasm] + H+ [periplasm] <-> D-Gluconate [cytosol] + H+ [cytosol]
   Genes: WP_039379606.1

57. D-glucose transport in via proton symport (periplasm)
   D-Glucose [periplasm] + H+ [periplasm] -> D-Glucose [cytosol] + H+ [cytosol]
   Genes: WP_039325877.1 or WP_039380459.1

58. D-glucuronate transport via proton symport, reversible (periplasm)
   D-Glucuronate [periplasm] + H+ [periplasm] <-> D-Glucuronate [cytosol] + H+ [cytosol]
   Genes: WP_039321070.1

59. Glycine betaine transport via proton symport (periplasm)
   Glycine betaine [periplasm] + H+ [periplasm] -> Glycine betaine [cytosol] + H+ [cytosol]
   Genes: WP_082017487.1

60. Glycolate transport via proton symport, reversible (periplasm)
   Glycolate [periplasm] + H+ [periplasm] <-> Glycolate [cytosol] + H+ [cytosol]

61. Glycolate transport via sodium symport (periplasm)
   Glycolate [periplasm] + Sodium [periplasm] -> Glycolate [cytosol] + Sodium [cytosol]
   Genes: WP_039323776.1 or WP_039381417.1

62. Glycerol transport via channel (periplasm)
   Glycerol [cytosol] <-> Glycerol [periplasm]
   Genes: none (spontaneous)

63. Glycine transport in via proton symport (periplasm)
   Glycine [periplasm] + H+ [periplasm] -> Glycine [cytosol] + H+ [cytosol]
   Genes: WP_039320868.1

64. H2O transport via diffusion (periplasm)
   H2O [periplasm] <-> H2O [cytosol]
   Genes: WP_039326329.1 (can also be spontaneous)

65. Hexanoate transport via proton symport, reversible (periplasm)
   H+ [periplasm] + Hexanoate (n-C6:0) [periplasm] <-> H+ [cytosol] + Hexanoate (n-C6:0) [cytosol]

66. L-histidine transport via ABC system (periplasm), EC 3.6.3.21
   ATP [cytosol] + H2O [cytosol] + L-Histidine [periplasm] -> ADP [cytosol] + H+ [cytosol] + L-Histidine [cytosol] + Phosphate [cytosol]
   Genes: WP_039320669.1 and WP_039381753.1

67. L-histidine reversible transport via proton symport (periplasm)
   H+ [periplasm] + L-Histidine [periplasm] <-> H+ [cytosol] + L-Histidine [cytosol]
   Genes: WP_039380163.1

68. L-isoleucine transport via ABC system (periplasm)
   ATP [cytosol] + H2O [cytosol] + L-Isoleucine [periplasm] -> ADP [cytosol] + H+ [cytosol] + L-Isoleucine [cytosol] + Phosphate [cytosol]
   Genes: WP_039320064.1 and WP_039320068.1 and WP_039379601.1 and WP_039379603.1 and WP_052235574.1

69. Isethionate transport via ABC system (periplasm)
   ATP [cytosol] + H2O [cytosol] + Isethionic acid [periplasm] -> ADP [cytosol] + H+ [cytosol] + Isethionic acid [cytosol] + Phosphate [cytosol]
   Genes: (WP_039324708.1 and WP_039379431.1 and WP_039381896.1) or (WP_039324708.1 and WP_039381896.1 and WP_052236052.1) or (WP_039326776.1 and WP_039326778.1 and WP_039376800.1) or (WP_039326776.1 and WP_039326778.1 and WP_039377947.1) or (WP_039379431.1 and WP_039381261.1 and WP_039381896.1) or (WP_039381261.1 and WP_039381896.1 and WP_052236052.1)

70. Lactose transport via proton aniport (periplasm)
   Lactose [cytosol] + H+ [periplasm] -> H+ [cytosol] + Lactose [periplasm]
   Genes: WP_052236147.1

71. L-leucine transport via ABC system (periplasm)
   ATP [cytosol] + H2O [cytosol] + L-Leucine [periplasm] -> ADP [cytosol] + H+ [cytosol] + L-Leucine [cytosol] + Phosphate [cytosol]
   Genes: (WP_039320064.1 and WP_039320068.1 and WP_039379601.1 and WP_039379603.1 and WP_052235574.1) or (WP_039320068.1 and WP_039320071.1 and WP_039379371.1 and WP_039379601.1 and WP_039379603.1)

72. Methanol reversible transport via diffusion (periplasm)
   Methanol [periplasm] <-> Methanol [cytosol]
   Genes: none (spontaneous)

73. Manganese (Mn+2) transport in via proton symport (periplasm)
   H+ [periplasm] + Mn2+ [periplasm] -> H+ [cytosol] + Mn2+ [cytosol]
   Genes: WP_039325110.1

74. Methanesulfonate transport via ABC system (periplasm)
   ATP [cytosol] + H2O [cytosol] + Methanesulfonate [periplasm] -> ADP [cytosol] + H+ [cytosol] + Methanesulfonate [cytosol] + Phosphate [cytosol]
   Genes: (WP_039324708.1 and WP_039379431.1 and WP_039381896.1) or (WP_039324708.1 and WP_039381896.1 and WP_052236052.1) or (WP_039326776.1 and WP_039326778.1 and WP_039377947.1) or (WP_039379431.1 and WP_039381261.1 and WP_039381896.1) or (WP_039381261.1 and WP_039381896.1 and WP_052236052.1)

75. Nickel transport out via antiport (periplasm)
   Nickel [cytosol] + H+ [periplasm] + Potassium [periplasm] -> H+ [cytosol] + Potassium [cytosol] + Nickel [periplasm]

76. Nitrate transport in via proton symport (periplasm)
   H+ [periplasm] + Nitrate [periplasm] -> H+ [cytosol] + Nitrate [cytosol]

77. Phosphatidate transport via ABC system (n-C12:0, periplasm)
   ATP [cytosol] + H2O [cytosol] + 1,2-didodecanoyl-sn-glycerol 3-phosphate [cytosol] -> ADP [cytosol] + H+ [cytosol] + Phosphate [cytosol] + 1,2-didodecanoyl-sn-glycerol 3-phosphate [periplasm]
   Genes: WP_039320604.1

78. Phosphatidate transport via ABC system (n-C14:0, periplasm)
   ATP [cytosol] + H2O [cytosol] + 1,2-ditetradecanoyl-sn-glycerol 3-phosphate [cytosol] -> ADP [cytosol] + H+ [cytosol] + Phosphate [cytosol] + 1,2-ditetradecanoyl-sn-glycerol 3-phosphate [periplasm]
   Genes: WP_039320604.1

79. Phosphatidate transport via ABC system (n-C16:1, periplasm)
   ATP [cytosol] + H2O [cytosol] + 1,2-dihexadec-9-enoyl-sn-glycerol 3-phosphate [cytosol] -> ADP [cytosol] + H+ [cytosol] + Phosphate [cytosol] + 1,2-dihexadec-9-enoyl-sn-glycerol 3-phosphate [periplasm]
   Genes: WP_039320604.1

80. Phosphatidate transport via ABC system (n-C18:0, periplasm)
   ATP [cytosol] + H2O [cytosol] + 1,2-dioctadecanoyl-sn-glycerol 3-phosphate [cytosol] -> ADP [cytosol] + H+ [cytosol] + Phosphate [cytosol] + 1,2-dioctadecanoyl-sn-glycerol 3-phosphate [periplasm]
   Genes: WP_039320604.1

81. Phosphatidate transport via ABC system (n-C18:1, periplasm)
   ATP [cytosol] + H2O [cytosol] + 1,2-dioctadec-11-enoyl-sn-glycerol 3-phosphate [cytosol] -> ADP [cytosol] + H+ [cytosol] + Phosphate [cytosol] + 1,2-dioctadec-11-enoyl-sn-glycerol 3-phosphate [periplasm]
   Genes: WP_039320604.1

82. Phosphatidylethanolamine transport via ABC system (n-C12:0, periplasm)
   ATP [cytosol] + H2O [cytosol] + Phosphatidylethanolamine (didodecanoyl, n-C12:0) [cytosol] -> ADP [cytosol] + H+ [cytosol] + Phosphate [cytosol] + Phosphatidylethanolamine (didodecanoyl, n-C12:0) [periplasm]
   Genes: WP_039320604.1

83. Phosphatidylethanolamine transport via ABC system (n-C14:0, periplasm)
   ATP [cytosol] + H2O [cytosol] + Phosphatidylethanolamine (ditetradecanoyl, n-C14:0) [cytosol] -> ADP [cytosol] + H+ [cytosol] + Phosphate [cytosol] + Phosphatidylethanolamine (ditetradecanoyl, n-C14:0) [periplasm]
   Genes: WP_039320604.1

84. Phosphatidylethanolamine transport via ABC system (n-C14:1, periplasm)
   ATP [cytosol] + H2O [cytosol] + Phosphatidylethanolamine (ditetradec-7-enoyl, n-C14:1) [cytosol] -> ADP [cytosol] + H+ [cytosol] + Phosphate [cytosol] + Phosphatidylethanolamine (ditetradec-7-enoyl, n-C14:1) [periplasm]
   Genes: WP_039320604.1

85. Phosphatidylethanolamine transport via ABC system (n-C16:0, periplasm)
   ATP [cytosol] + H2O [cytosol] + Phosphatidylethanolamine (dihexadecanoyl, n-C16:0) [cytosol] -> ADP [cytosol] + H+ [cytosol] + Phosphate [cytosol] + Phosphatidylethanolamine (dihexadecanoyl, n-C16:0) [periplasm]
   Genes: WP_039320604.1

86. Phosphatidylethanolamine transport via ABC system (n-C16:1, periplasm)
   ATP [cytosol] + H2O [cytosol] + Phosphatidylethanolamine (dihexadec-9enoyl, n-C16:1) [cytosol] -> ADP [cytosol] + H+ [cytosol] + Phosphate [cytosol] + Phosphatidylethanolamine (dihexadec-9enoyl, n-C16:1) [periplasm]
   Genes: WP_039320604.1

87. Phosphatidylethanolamine transport via ABC system (n-C18:0, periplasm)
   ATP [cytosol] + H2O [cytosol] + Phosphatidylethanolamine (dioctadecanoyl, n-C18:0) [cytosol] -> ADP [cytosol] + H+ [cytosol] + Phosphate [cytosol] + Phosphatidylethanolamine (dioctadecanoyl, n-C18:0) [periplasm]
   Genes: WP_039320604.1

88. Phosphatidylethanolamine transport via ABC system (n-C18:1, periplasm)
   ATP [cytosol] + H2O [cytosol] + Phosphatidylethanolamine (dioctadec-11-enoyl, n-C18:1) [cytosol] -> ADP [cytosol] + H+ [cytosol] + Phosphate [cytosol] + Phosphatidylethanolamine (dioctadec-11-enoyl, n-C18:1) [periplasm]
   Genes: WP_039320604.1

89. Phosphatidylglycerol transport via ABC system (n-C12:0, periplasm)
   ATP [cytosol] + H2O [cytosol] + Phosphatidylglycerol (didodecanoyl, n-C12:0) [cytosol] -> ADP [cytosol] + H+ [cytosol] + Phosphate [cytosol] + Phosphatidylglycerol (didodecanoyl, n-C12:0) [periplasm]
   Genes: WP_039320604.1

90. Phosphatidylglycerol transport via ABC system (n-C14:0, periplasm)
   ATP [cytosol] + H2O [cytosol] + Phosphatidylglycerol (ditetradecanoyl, n-C14:0) [cytosol] -> ADP [cytosol] + H+ [cytosol] + Phosphate [cytosol] + Phosphatidylglycerol (ditetradecanoyl, n-C14:0) [periplasm]
   Genes: WP_039320604.1

91. Phosphatidylglycerol transport via ABC system (n-C14:1, periplasm)
   ATP [cytosol] + H2O [cytosol] + Phosphatidylglycerol (ditetradec-7-enoyl, n-C14:1) [cytosol] -> ADP [cytosol] + H+ [cytosol] + Phosphate [cytosol] + Phosphatidylglycerol (ditetradec-7-enoyl, n-C14:1) [periplasm]
   Genes: WP_039320604.1

92. Phosphatidylglycerol transport via ABC system (n-C16:0, periplasm)
   ATP [cytosol] + H2O [cytosol] + Phosphatidylglycerol (dihexadecanoyl, n-C16:0) [cytosol] -> ADP [cytosol] + H+ [cytosol] + Phosphate [cytosol] + Phosphatidylglycerol (dihexadecanoyl, n-C16:0) [periplasm]
   Genes: WP_039320604.1

93. Phosphatidylglycerol transport via ABC system (n-C16:1, periplasm)
   ATP [cytosol] + H2O [cytosol] + Phosphatidylglycerol (dihexadec-9-enoyl, n-C16:1) [cytosol] -> ADP [cytosol] + H+ [cytosol] + Phosphate [cytosol] + Phosphatidylglycerol (dihexadec-9-enoyl, n-C16:1) [periplasm]
   Genes: WP_039320604.1

94. Phosphatidylglycerol transport via ABC system (n-C18:0, periplasm)
   ATP [cytosol] + H2O [cytosol] + Phosphatidylglycerol (dioctadecanoyl, n-C18:0) [cytosol] -> ADP [cytosol] + H+ [cytosol] + Phosphate [cytosol] + Phosphatidylglycerol (dioctadecanoyl, n-C18:0) [periplasm]
   Genes: WP_039320604.1

95. Phosphatidylglycerol transport via ABC system (n-C18:1, periplasm)
   ATP [cytosol] + H2O [cytosol] + Phosphatidylglycerol (dioctadec-11-enoyl, n-C18:1) [cytosol] -> ADP [cytosol] + H+ [cytosol] + Phosphate [cytosol] + Phosphatidylglycerol (dioctadec-11-enoyl, n-C18:1) [periplasm]
   Genes: WP_039320604.1

96. Phosphatidylglycerophosphate transport via ABC system (n-C12:0, periplasm)
   ATP [cytosol] + H2O [cytosol] + Phosphatidylglycerophosphate (didodecanoyl, n-C12:0) [cytosol] -> ADP [cytosol] + H+ [cytosol] + Phosphate [cytosol] + Phosphatidylglycerophosphate (didodecanoyl, n-C12:0) [periplasm]
   Genes: WP_039320604.1

97. Phosphatidylglycerophosphate transport via ABC system (n-C14:0, periplasm)
   ATP [cytosol] + H2O [cytosol] + Phosphatidylglycerophosphate (ditetradecanoyl, n-C14:0) [cytosol] -> ADP [cytosol] + H+ [cytosol] + Phosphate [cytosol] + Phosphatidylglycerophosphate (ditetradecanoyl, n-C14:0) [periplasm]
   Genes: WP_039320604.1

98. Phosphatidylglycerophosphate transport via ABC system (n-C14:1, periplasm)
   ATP [cytosol] + H2O [cytosol] + Phosphatidylglycerophosphate (ditetradec-7-enoyl, n-C14:1) [cytosol] -> ADP [cytosol] + H+ [cytosol] + Phosphate [cytosol] + Phosphatidylglycerophosphate (ditetradec-7-enoyl, n-C14:1) [periplasm]
   Genes: WP_039320604.1

99. Phosphatidylglycerophosphate transport via ABC system (n-C16:0, periplasm)
   ATP [cytosol] + H2O [cytosol] + Phosphatidylglycerophosphate (dihexadecanoyl, n-C16:0) [cytosol] -> ADP [cytosol] + H+ [cytosol] + Phosphate [cytosol] + Phosphatidylglycerophosphate (dihexadecanoyl, n-C16:0) [periplasm]
   Genes: WP_039320604.1

100. Phosphatidylglycerophosphate transport via ABC system (n-C16:1, periplasm)
   ATP [cytosol] + H2O [cytosol] + Phosphatidylglycerophosphate (dihexadec-9-enoyl, n-C16:1) [cytosol] -> ADP [cytosol] + H+ [cytosol] + Phosphate [cytosol] + Phosphatidylglycerophosphate (dihexadec-9-enoyl, n-C16:1) [periplasm]
   Genes: WP_039320604.1

101. Phosphatidylglycerophosphate transport via ABC system (n-C18:1, periplasm)
   ATP [cytosol] + H2O [cytosol] + Phosphatidylglycerophosphate (dioctadec-11-enoyl, n-C18:1) [cytosol] -> ADP [cytosol] + H+ [cytosol] + Phosphate [cytosol] + Phosphatidylglycerophosphate (dioctadec-11-enoyl, n-C18:1) [periplasm]
   Genes: WP_039320604.1

102. Protoheme transport via ABC system (periplasm), EC 3.6.3.41
   ATP [cytosol] + H2O [cytosol] + Protoheme [cytosol] -> ADP [cytosol] + H+ [cytosol] + Phosphate [cytosol] + Protoheme [periplasm]

103. H+/Propionate symporter (periplasm)
   H+ [periplasm] + Propionate (n-C3:0) [periplasm] -> H+ [cytosol] + Propionate (n-C3:0) [cytosol]
   Genes: WP_039323776.1

104. Na+/Propionate symporter (periplasm)
   Sodium [periplasm] + Propionate (n-C3:0) [periplasm] -> Sodium [cytosol] + Propionate (n-C3:0) [cytosol]
   Genes: WP_039323776.1

105. L-Prolinylglycine (Pro-Gly) transport via ABC system (periplasm)
   ATP [cytosol] + H2O [cytosol] + L-Prolinylglycine [periplasm] -> ADP [cytosol] + H+ [cytosol] + Phosphate [cytosol] + L-Prolinylglycine [cytosol]
   Genes: WP_039378906.1 and WP_039380622.1 and WP_039382396.1 and WP_052235933.1 and WP_082017743.1

106. L-proline reversible transport via proton symport (periplasm)
   H+ [periplasm] + L-Proline [periplasm] <-> H+ [cytosol] + L-Proline [cytosol]
   Genes: WP_082017487.1

107. Putrescine transport via ABC system (periplasm), EC 3.6.3.31
   ATP [cytosol] + H2O [cytosol] + Putrescine [periplasm] -> ADP [cytosol] + H+ [cytosol] + Phosphate [cytosol] + Putrescine [cytosol]
   Genes: WP_039317303.1 or (WP_029107748.1 and WP_039320102.1 and WP_039320104.1 and WP_039320688.1) or (WP_039317299.1 and WP_039317303.1 and WP_039378309.1 and WP_039378312.1)

108. Putrescine transport in via proton symport
   H+ [periplasm] + Putrescine [periplasm] -> H+ [cytosol] + Putrescine [cytosol]
   Genes: WP_039380319.1

109. Pyruvate reversible transport via proton symport (periplasm)
   H+ [periplasm] + Pyruvate [periplasm] <-> H+ [cytosol] + Pyruvate [cytosol]
   Genes: WP_039323776.1

110. Pyruvate transport via sodium symport
   Sodium [periplasm] + Pyruvate [periplasm] -> Sodium [cytosol] + Pyruvate [cytosol]
   Genes: WP_039323776.1

111. Salmochelin S4 transport via ABC system periplasm
   ATP [cytosol] + H2O [cytosol] + Salmochelin-S4 [cytosol] -> ADP [cytosol] + H+ [cytosol] + Phosphate [cytosol] + Salmochelin-S4 [periplasm]
   Genes: WP_039381995.1

112. Shikimate transport in via proton symport (periplasm)
   H+ [periplasm] + Shikimate [periplasm] -> H+ [cytosol] + Shikimate [cytosol]
   Genes: WP_039378482.1 or WP_039382259.1 or WP_082017443.1

113. Sulfoacetate transport via ABC system (periplasm)
   ATP [cytosol] + H2O [cytosol] + Sulfoacetate [periplasm] -> ADP [cytosol] + H+ [cytosol] + Phosphate [cytosol] + Sulfoacetate [cytosol]
   Genes: (WP_039324708.1 and WP_039379431.1 and WP_039381896.1) or (WP_039324708.1 and WP_039381896.1 and WP_052236052.1) or (WP_039379431.1 and WP_039381261.1 and WP_039381896.1) or (WP_039381261.1 and WP_039381896.1 and WP_052236052.1)

114. Taurine transport via ABC system (periplasm), EC 3.6.3.36
   ATP [cytosol] + H2O [cytosol] + Taurine [periplasm] -> ADP [cytosol] + H+ [cytosol] + Phosphate [cytosol] + Taurine [cytosol]
   Genes: (WP_039326776.1 and WP_039326778.1 and WP_039376800.1) or (WP_039326776.1 and WP_039326778.1 and WP_039377947.1)

115. Toluene transport via diffusion
   Toluene [periplasm] <-> Toluene [cytosol]

116. L-tyrosine reversible transport via proton symport (periplasm)
   H+ [periplasm] + L-Tyrosine [periplasm] <-> H+ [cytosol] + L-Tyrosine [cytosol]
   Genes: WP_039380163.1

117. Uracil transport in via proton symport (periplasm)
   H+ [periplasm] + Uracil [periplasm] -> H+ [cytosol] + Uracil [cytosol]
   Genes: WP_039377359.1

118. L-valine transport via ABC system (periplasm)
   ATP [cytosol] + H2O [cytosol] + L-Valine [periplasm] -> ADP [cytosol] + H+ [cytosol] + Phosphate [cytosol] + L-Valine [cytosol]
   Genes: WP_039320064.1 and WP_039320068.1 and WP_039379601.1 and WP_039379603.1 and WP_052235574.1

119. L-arabinose transport via proton symport (periplasm)
   L-Arabinose [periplasm] + H+ [periplasm] <-> L-Arabinose [cytosol] + H+ [cytosol]
   Genes: WP_039325877.1

120. L-arabinose transport via proton antiport (periplasm)
   L-Arabinose [cytosol] + H+ [periplasm] -> H+ [cytosol] + L-Arabinose [periplasm]
   Genes: WP_052236147.1

121. L-arginine transport via ABC system (periplasm), EC 3.6.3.21
   ATP [cytosol] + H2O [cytosol] + L-Arginine [periplasm] -> ADP [cytosol] + L-Arginine [cytosol] + H+ [cytosol] + Phosphate [cytosol]
   Genes: WP_039320669.1 and WP_039381753.1

122. Arginine/ornithine antiporter (periplasm)
   Ornithine [cytosol] + L-Arginine [periplasm] <-> L-Arginine [cytosol] + Ornithine [periplasm]
   Genes: WP_039378116.1

123. L-arginine transport out via proton antiport (cytoplasm to periplasm)
   L-Arginine [cytosol] + H+ [periplasm] -> H+ [cytosol] + L-Arginine [periplasm]
   Genes: WP_029106287.1

124. Arsenate reversible transport via symport (periplasm)
   H+ [periplasm] + Arsenate [periplasm] <-> Arsenate [cytosol] + H+ [cytosol]

125. Arsenate transporter via sodium antiport (periplasm)
   Arsenate [cytosol] + Sodium [periplasm] -> Sodium [cytosol] + Arsenate [periplasm]
   Genes: WP_039378383.1

126. D-arabinose transport via proton symport (periplasm)
   H+ [periplasm] + D Arabinose [periplasm] -> H+ [cytosol] + D Arabinose [cytosol]
   Genes: WP_039325877.1

127. D-arabinose transport via proton antiport (periplasm)
   H+ [periplasm] + D Arabinose [cytosol] -> H+ [cytosol] + D Arabinose [periplasm]
   Genes: WP_052236147.1

128. Glutathione export via ABC system (cytoplasm to periplasm)
   ATP [cytosol] + Reduced glutathione [cytosol] + H2O [cytosol] -> ADP [cytosol] + H+ [cytosol] + Phosphate [cytosol] + Reduced glutathione [periplasm]
   Genes: WP_039381307.1

129. Reduced glutathione via ABC system (periplasm)
   ATP [cytosol] + H2O [cytosol] + Reduced glutathione [periplasm] -> ADP [cytosol] + Reduced glutathione [cytosol] + H+ [cytosol] + Phosphate [cytosol]
   Genes: (WP_039380622.1 and WP_039380623.1 and WP_039380625.1 and WP_052235933.1) or (WP_039380622.1 and WP_039380623.1 and WP_039380625.1 and WP_082017534.1)

130. L-lysine transport via ABC system (periplasm), EC 3.6.3.21
   ATP [cytosol] + H2O [cytosol] + L-Lysine [periplasm] -> ADP [cytosol] + H+ [cytosol] + L-Lysine [cytosol] + Phosphate [cytosol]
   Genes: WP_039320669.1 and WP_039381753.1

131. L-lysine transport out via proton antiport (cytoplasm to periplasm)
   L-Lysine [cytosol] + H+ [periplasm] -> H+ [cytosol] + L-Lysine [periplasm]
   Genes: WP_029106287.1

132. Melibiose transport in via symport (periplasm)
   H+ [periplasm] + Melibiose [periplasm] -> H+ [cytosol] + Melibiose [cytosol]

133. Melibiose transport in via antiport (periplasm)
   Melibiose [cytosol] + H+ [periplasm] -> H+ [cytosol] + Melibiose [periplasm]
   Genes: WP_052236147.1

134. Spermidine transport via ABC system (periplasm), EC 3.6.3.31
   ATP [cytosol] + H2O [cytosol] + Spermidine [periplasm] -> ADP [cytosol] + H+ [cytosol] + Phosphate [cytosol] + Spermidine [cytosol]
   Genes: WP_039317299.1 and WP_039317303.1 and WP_039378309.1 and WP_039378312.1

135. Spermidine transport out via proton antiport (periplasm)
   Spermidine [cytosol] + H+ [periplasm] -> H+ [cytosol] + Spermidine [periplasm]
   Genes: WP_039321008.1 and WP_039321011.1

136. L-threonine transport via ABC system (periplasm)
   ATP [cytosol] + H2O [cytosol] + L-Threonine [periplasm] -> ADP [cytosol] + H+ [cytosol] + Phosphate [cytosol] + L-Threonine [cytosol]
   Genes: WP_039320064.1 and WP_039320068.1 and WP_039379601.1 and WP_039379603.1 and WP_052235574.1

137. L-threonine efflux transport via proton antiport (periplasm)
   L-Threonine [cytosol] + H+ [periplasm] -> H+ [cytosol] + L-Threonine [periplasm]
   Genes: WP_039378165.1 or WP_039380054.1

Genes: WP_039323776.1, WP_039313419.1, WP_052235639.1, WP_039381417.1, WP_039314531.1, WP_039378906.1, WP_039380622.1, WP_039382396.1, WP_052235933.1, WP_082017743.1, WP_039320868.1, WP_082017586.1, WP_039325877.1, WP_052236147.1, WP_039320669.1, WP_039381753.1, WP_039378116.1, WP_029106287.1, WP_039378383.1, WP_039382353.1, WP_039324708.1, WP_039379431.1, WP_039381896.1, WP_052236052.1, WP_039326776.1, WP_039326778.1, WP_039376800.1, WP_039377947.1, WP_039381261.1, WP_039381982.1, WP_082017487.1, WP_039319315.1, WP_039381995.1, WP_039312870.1, WP_039321070.1, WP_039379606.1, WP_039380459.1, WP_039381307.1, WP_039380623.1, WP_039380625.1, WP_082017534.1, WP_039326329.1, WP_039380163.1, WP_039320064.1, WP_039320068.1, WP_039379601.1, WP_039379603.1, WP_052235574.1, WP_039320071.1, WP_039379371.1, WP_039325110.1, WP_039320604.1, WP_039317303.1, WP_029107748.1, WP_039320102.1, WP_039320104.1, WP_039320688.1, WP_039317299.1, WP_039378309.1, WP_039378312.1, WP_039380319.1, WP_039378482.1, WP_039382259.1, WP_082017443.1, WP_039321008.1, WP_039321011.1, WP_039378165.1, WP_039380054.1, WP_039377359.1